Organism: Collinsella stercoris DSM 13279. Proteins placed by automatic annotation (unreviewed entries).

Sub-pathway: L-valine from pyruvate
Step 4 of 4: branched-chain-amino-acid transaminase (EC 2.6.1.42). Genes: ilvE (COLSTE_00953, B6GA58)
  L-isoleucine + 2-oxoglutarate = (S)-3-methyl-2-oxopentanoate + L-glutamate [RHEA:24801]
  L-leucine + 2-oxoglutarate = 4-methyl-2-oxopentanoate + L-glutamate [RHEA:18321]
  L-valine + 2-oxoglutarate = 3-methyl-2-oxobutanoate + L-glutamate [RHEA:24813]

Pathway: L-valine biosynthesis (amino-acid biosynthesis) in Collinsella stercoris DSM 13279.
